Non-phosphorylated Entner-Doudoroff pathway in Liquorilactobacillus mali LM596

Genome GCF_009184705.1 (Bacilli); 4 of 11 orthologous groups present.

- Gdh, Glucose 1-dehydrogenase (COG1063; EC 1.1.1.47): LM596_RS05030 (WP_003687140.1, 355 aa), LM596_RS09995 (WP_003689743.1, 412 aa)
  (1) D-glucose + NADP(+) = D-glucono-1,5-lactone + NADPH + H(+). (2) D-glucose + NAD(+) = D-glucono-1,5-lactone + NADH + H(+)
- GntF, Gluconate kinase (COG1070; EC 2.7.1.12): LM596_RS11050 (WP_003686966.1, 494 aa)
  D-gluconate + ATP = 6-phospho-D-gluconate + ADP + H(+)
- Gad, Gluconate dehydratase (COG4948; EC 4.2.1.39): LM596_RS00160 (WP_010077987.1, 367 aa), LM596_RS00615 (WP_010077932.1, 372 aa), LM596_RS04570 (WP_003687473.1, 380 aa)
  D-gluconate = 2-dehydro-3-deoxy-D-gluconate + H2O
- GarK, Glycerate 2-kinase (COG1929; EC 2.7.1.165): LM596_RS09250 (WP_003691469.1, 381 aa)
  (R)-glycerate + ATP = (2R)-2-phosphoglycerate + ADP + H(+)
Not found in this genome: Gld (COG2303), Gnl (COG3386), GntK (COG3265), CutA (COG1529), CutB (COG1319), CutC (COG2080), GckA (COG2379)
